L-lysine biosynthesis via DAP pathway in Aphis craccivora

Class: Amino-acid biosynthesis. Proteins placed by automatic annotation (unreviewed entries).

Sub-pathway: (S)-tetrahydrodipicolinate from L-aspartate
Step 1 of 4: aspartate kinase (EC 2.7.2.4). Genes: FWK35_00038582 (A0A6G0VPK6)
  L-aspartate + ATP = 4-phospho-L-aspartate + ADP [RHEA:23776]
Step 2 of 4: aspartate-semialdehyde dehydrogenase (EC 1.2.1.11). Genes: FWK35_00032786 (A0A6G0WKX4)
  L-aspartate 4-semialdehyde + phosphate + NADP(+) = 4-phospho-L-aspartate + NADPH + H(+) [RHEA:24284]

Not placed at a step:
Member: transketolase (EC 2.2.1.1). Genes: FWK35_00030242 (A0A6G0XZE9)
  D-sedoheptulose 7-phosphate + D-glyceraldehyde 3-phosphate = aldehydo-D-ribose 5-phosphate + D-xylulose 5-phosphate [RHEA:10508]
Member: 3-methyl-2-oxobutanoate hydroxymethyltransferase (EC 2.1.2.11); pantoate--beta-alanine ligase (AMP-forming) (EC 6.3.2.1). Genes: FWK35_00031108 (A0A6G0XYQ6)
  (6R)-5,10-methylene-5,6,7,8-tetrahydrofolate + 3-methyl-2-oxobutanoate + H2O = 2-dehydropantoate + (6S)-5,6,7,8-tetrahydrofolate [RHEA:11824]
  (R)-pantoate + beta-alanine + ATP = (R)-pantothenate + AMP + diphosphate + H(+) [RHEA:10912]
